Organism: Oropetium thomaeum
Source: MapMan bin assignment (PLAZA 5.0)

Genes assigned to this bin (2):
- Ot_Chr6_g23829
- Ot_Chr4_g07523

MapMan bin: Nutrient uptake > sulfur assimilation > sulfate assimilation > ATP sulfurylase (APS)
Identifier: 25.2.1.1
Parent bin: Nutrient uptake > sulfur assimilation > sulfate assimilation
